Benzoate degradation - Profundibacter amoris
KEGG pathway pamo00362
Organism: Profundibacter amoris (Prokaryotes > Bacteria > Alphaproteobacteria > Profundibacter)
The steps and any description are KEGG's general ones. This genome's genes are matched to them by orthology.
Only part of this genome's gene assignments is listed here.
Class: Metabolism > Xenobiotics biodegradation and metabolism

Reactions:
* 2-Oxo-2,3-dihydrofuran-5-acetate => 3-Oxoadipate. 2-Oxo-2,3-dihydrofuran-5-acetate + H2O <=> 3-Oxoadipate (R02991, EC 3.1.1.24). Catalysed by 3-oxoadipate enol-lactonase: pcaD (BAR1_03240), BAR1_13190.
* Cyclohexane-1-carboxylate => trans-4-Hydroxycyclohexanecarboxylate. Cyclohexane-1-carboxylate + 2 Reduced ferredoxin + Oxygen + 2 H+ <=> trans-4-Hydroxycyclohexanecarboxylate + 2 Oxidized ferredoxin + H2O (R13327, EC 1.14.15.40). Catalysed by 3-phenylpropionate/trans-cinnamate dioxygenase ferredoxin reductase component: BAR1_00445.
* Catechol => 2-Hydroxymuconate semialdehyde. Catechol + Oxygen <=> 2-Hydroxymuconate semialdehyde (R00816, EC 1.13.11.2). Catalysed by catechol 2,3-dioxygenase: BAR1_15020.
* 3-Oxoadipyl-CoA => Succinyl-CoA + Acetyl-CoA. Succinyl-CoA + Acetyl-CoA <=> CoA + 3-Oxoadipyl-CoA (R00829, EC 2.3.1.174). Catalysed by 3-oxoadipyl-CoA thiolase: pcaF (BAR1_16495).
* 3-Oxoadipate => Succinyl-CoA. 3-Oxoadipate + Acetyl-CoA <=> Acetoacetate + Succinyl-CoA (R13360, EC 2.3.1.318). Catalysed by 3-oxoadipate:acetyl-CoA acetyltransferase: BAR1_03220.
* 3,4-Dihydroxybenzoate => 3-Carboxy-cis,cis-muconate. 3,4-Dihydroxybenzoate + Oxygen <=> 3-Carboxy-cis,cis-muconate (R01631, EC 1.13.11.3). Catalysed by protocatechuate 3,4-dioxygenase, alpha subunit: pcaG (BAR1_03225); protocatechuate 3,4-dioxygenase, beta subunit: pcaH (BAR1_03230).
* 3-Carboxy-cis,cis-muconate => 2-Carboxy-2,5-dihydro-5-oxofuran-2-acetate. 2-Carboxy-2,5-dihydro-5-oxofuran-2-acetate <=> 3-Carboxy-cis,cis-muconate (R03307, EC 5.5.1.2). Catalysed by 3-carboxy-cis,cis-muconate cycloisomerase: BAR1_03215.
* 2-Carboxy-2,5-dihydro-5-oxofuran-2-acetate <=> 2-Oxo-2,3-dihydrofuran-5-acetate. 2-Carboxy-2,5-dihydro-5-oxofuran-2-acetate <=> 2-Oxo-2,3-dihydrofuran-5-acetate + CO2 (R03470, EC 4.1.1.44). Catalysed by 4-carboxymuconolactone decarboxylase: pcaC (BAR1_03235), BAR1_05685.
* 4-Hydroxybenzoate <=> 3,4-Dihydroxybenzoate. 4-Hydroxybenzoate + Oxygen + NADPH + H+ <=> 3,4-Dihydroxybenzoate + NADP+ + H2O (R01298, EC 1.14.13.2). Catalysed by p-hydroxybenzoate 3-monooxygenase: pobA (BAR1_03245).
* 3-Hydroxypimeloyl-CoA => 3-Oxopimeloyl-CoA. 3-Hydroxypimeloyl-CoA + NAD+ <=> 3-Oxopimeloyl-CoA + NADH + H+ (R05305, EC 1.1.1.35). Catalysed by 3-hydroxyacyl-CoA dehydrogenase / enoyl-CoA hydratase / 3-hydroxybutyryl-CoA epimerase: BAR1_12730; 3-hydroxyacyl-CoA dehydrogenase: BAR1_08960.
* Glutaryl-CoA => Crotonoyl-CoA. Glutaryl-CoA + Electron-transferring flavoprotein <=> Crotonoyl-CoA + Reduced electron-transferring flavoprotein + CO2 (R02488, EC 1.3.8.6). Catalysed by glutaryl-CoA dehydrogenase: BAR1_05925.
* Crotonoyl-CoA => (S)-3-Hydroxybutanoyl-CoA. (S)-3-Hydroxybutanoyl-CoA <=> Crotonoyl-CoA + H2O (R03026, EC 4.2.1.17). Catalysed by 3-hydroxyacyl-CoA dehydrogenase / enoyl-CoA hydratase / 3-hydroxybutyryl-CoA epimerase: BAR1_12730.
* (S)-3-Hydroxybutanoyl-CoA => Acetoacetyl-CoA. (S)-3-Hydroxybutanoyl-CoA + NADP+ <=> Acetoacetyl-CoA + NADPH + H+ (R01976, EC 1.1.1.157). Catalysed by 3-hydroxybutyryl-CoA dehydrogenase: BAR1_16195.
* Acetoacetyl-CoA => Acetyl-CoA. 2 Acetyl-CoA <=> CoA + Acetoacetyl-CoA (R00238, EC 2.3.1.9). Catalysed by acetyl-CoA C-acetyltransferase: BAR1_00105, BAR1_01995, BAR1_12720, BAR1_14690.
* 3-Sulfocatechol => 2-Hydroxymuconate. 3-Sulfocatechol + Oxygen + H2O <=> 2-Hydroxymuconate + Sulfite (R07795, EC 1.13.11.2). Catalysed by catechol 2,3-dioxygenase: BAR1_15020.
